Organism: Saccharomyces cerevisiae S288C
Source: YeastCyc 27.5
This pathway was predicted computationally in this organism.

Steps:
1. L-homocysteine + L-serine <=> H2O + L-cystathionine (EC 4.2.1.22)
   enzyme: cystathionine β-synthase, encoded by CYS4 (YGR155W); cofactors: pyridoxal 5'-phosphate; Km L-serine 1900 µM, L-homocysteine 1000 µM; evidence: experimental, PMID 9346971, 11051561. Note: The specific activity of the yeast enzyme was found to be 597 and 838 U/mg at 30 and 37°C, respectively [PMID 11051561].
   follows step 4
2. L-cystathionine + H2O => 2-oxobutanoate + L-cysteine + ammonium (EC 4.4.1.1)
   enzyme: cystathionine gamma-lyase, encoded by CYS3 (YAL012W)
3. L-cysteine + O-succinyl-L-homoserine <=> H+ + succinate + L-cystathionine (EC 2.5.1.48)
   enzyme: cystathionine gamma-synthase, encoded by YML082W, YLL058W
   enzyme: cystathionine gamma-lyase, encoded by CYS3 (YAL012W)
   enzyme: cystathionine γ-synthase, encoded by STR2 (YJR130C); evidence: experimental, PMID 10821189, 1732168
   follows step 1
4. L-cystathionine + H2O => ammonium + pyruvate + L-homocysteine (EC 4.4.1.13)
   enzyme: putative cystathionine beta-lyase, encoded by YHR112C
   enzyme: cysteine-S-conjugate beta-lyase, encoded by IRC7 (YFR055W)
   enzyme: cystathionine β-lyase, encoded by STR3 (YGL184C); cofactors: pyridoxal 5'-phosphate; evidence: experimental, PMID 10821189, 22572787
   follows step 1

Genes (8): CYS4, CYS3, YML082W, HSU1, STR2, YHR112C, IRC7, STR3

Pathway name: homocysteine and cysteine interconversion

Identifier: PWY-801
Synonyms: transsulfuration pathway
Pathway class: Metabolite Interconversion
Part of: superpathway of sulfur amino acid biosynthesis (Saccharomyces cerevisiae); superpathway of L-cysteine biosynthesis (fungi)
Linked pathways: L-homocysteine -> L-homocysteine biosynthesis
Evidence: computational
